Organism: Sphingomonas pseudosanguinis. Proteins placed by automatic annotation (unreviewed entries).

Sub-pathway: AMP from ADP
Step 1 of 1: adenylate kinase (EC 2.7.4.3). Genes: adk (GGR48_000692, A0A7W6A9B4)
  AMP + ATP = 2 ADP [RHEA:12973]

Sub-pathway: AMP from adenine
Step 1 of 1: adenine phosphoribosyltransferase (EC 2.4.2.7). Genes: apt (GGR48_002728, A0A7W6ADQ0)
  AMP + diphosphate = 5-phospho-alpha-D-ribose 1-diphosphate + adenine [RHEA:16609]

Pathway: AMP biosynthesis via salvage pathway (purine metabolism) in Sphingomonas pseudosanguinis.
